# KEGG_HUS1_CHECKPOINT_PROTEIN

Organism: Populus trichocarpa
Source: PlantGSEA

HUS1 checkpoint protein

Genes (1):
- Potri.001G201700
